Taurine and hypotaurine metabolism - Paenibacillus polymyxa CR1
KEGG pathway ppol00430
Organism: Paenibacillus polymyxa CR1 (Prokaryotes > Bacteria > Bacilli > Paenibacillus)
Genes are placed on KEGG's reference pathway by orthology. The organism may not use every step.
Class: Metabolism > Metabolism of other amino acids

Phosphate acetyltransferase-acetate kinase pathway, acetyl-CoA => acetate (module M00579, complete in this genome):
1) Acetyl-CoA <=> Acetyl phosphate. Acetyl-CoA + Orthophosphate <=> CoA + Acetyl phosphate (R00230, EC 2.3.1.8). Catalysed by putative phosphotransacetylase: X809_10620.
2) Acetyl phosphate <=> Acetate. ATP + Acetate <=> ADP + Acetyl phosphate (R00315, EC 2.7.2.1). Catalysed by acetate kinase: X809_15570.

Further reactions:
  L-Alanine <=> Pyruvate. L-Alanine + NAD+ + H2O <=> Pyruvate + Ammonia + NADH + H+ (R00396, EC 1.4.1.1). Catalysed by alanine dehydrogenase: X809_05170.

Compounds on the reference map, across all species:
Pyruvate; Acetyl-CoA; L-Glutamate; 2-Oxoglutarate; Acetate; L-Alanine; Acetaldehyde; Sulfite; L-Cysteine; Acetyl phosphate; Taurine; L-Cysteate; Hypotaurine; Sulfoacetaldehyde; 3-Sulfino-L-alanine; Cysteamine; Taurocyamine; N-Phosphotaurocyamine; Taurocholate; 2-Hydroxyethanesulfonate; 5-L-Glutamyl-taurine; Aminoacetaldehyde; Sulfoacetate; Sulfoacetyl-CoA

Modules complete in this genome:
  Phosphate acetyltransferase-acetate kinase pathway, acetyl-CoA => acetate (M00579)

Related pathways:
  Cysteine and methionine metabolism; Cyanoamino acid metabolism; Glutathione metabolism; Pyruvate metabolism; Sulfur metabolism
